# Phenylalanine, tyrosine and tryptophan biosynthesis - Enterobacter quasiroggenkampii
KEGG pathway equ00400
Organism: Enterobacter quasiroggenkampii (Prokaryotes > Bacteria > Enterobacteria > Enterobacter)
Projected from a reference pathway through KEGG orthologs, so not all of it need apply to this organism.
Class: Metabolism > Amino acid metabolism

Shikimate pathway, phosphoenolpyruvate + erythrose-4P => chorismate (module M00022, complete in this genome)
1. Phosphoenolpyruvate + D-Erythrose 4-phosphate => 2-Dehydro-3-deoxy-D-arabino-heptonate 7-phosphate. Phosphoenolpyruvate + D-Erythrose 4-phosphate + H2O <=> 2-Dehydro-3-deoxy-D-arabino-heptonate 7-phosphate + Orthophosphate (R01826, EC 2.5.1.54). Catalysed by 3-deoxy-7-phosphoheptulonate synthase: aroG (OM418_06295), aroH (OM418_08965), aroF (OM418_16755).
2. 2-Dehydro-3-deoxy-D-arabino-heptonate 7-phosphate => 3-Dehydroquinate. 2-Dehydro-3-deoxy-D-arabino-heptonate 7-phosphate <=> 3-Dehydroquinate + Orthophosphate (R03083, EC 4.2.3.4). Catalysed by 3-dehydroquinate synthase: aroB (OM418_20635).
3. 3-Dehydroquinate <=> 3-Dehydroshikimate. 3-Dehydroquinate <=> 3-Dehydroshikimate + H2O (R03084, EC 4.2.1.10). Catalysed by 3-dehydroquinate dehydratase II: aroQ (OM418_20055).
4. 3-Dehydroshikimate <=> Shikimate. Shikimate + NADP+ <=> 3-Dehydroshikimate + NADPH + H+ (R02413, EC 1.1.1.25). Catalysed by shikimate dehydrogenase: aroE (OM418_20190).
5. Shikimate => Shikimate 3-phosphate. ATP + Shikimate <=> ADP + Shikimate 3-phosphate (R02412, EC 2.7.1.71). Catalysed by shikimate kinase: aroL (OM418_04545), aroK (OM418_20640).
6. Shikimate 3-phosphate <=> 5-O-(1-Carboxyvinyl)-3-phosphoshikimate. Phosphoenolpyruvate + Shikimate 3-phosphate <=> Orthophosphate + 5-O-(1-Carboxyvinyl)-3-phosphoshikimate (R03460, EC 2.5.1.19). Catalysed by 3-phosphoshikimate 1-carboxyvinyltransferase: aroA (OM418_07260).
7. 5-O-(1-Carboxyvinyl)-3-phosphoshikimate => Chorismate. 5-O-(1-Carboxyvinyl)-3-phosphoshikimate <=> Chorismate + Orthophosphate (R01714, EC 4.2.3.5). Catalysed by chorismate synthase: aroC (OM418_15565).

Tryptophan biosynthesis, chorismate => tryptophan (module M00023, complete in this genome)
1. Chorismate => Anthranilate. Chorismate + Ammonia <=> Anthranilate + Pyruvate + H2O (R00985, EC 4.1.3.27). Catalysed by anthranilate synthase component I: OM418_12325; anthranilate synthase/phosphoribosyltransferase: trpD (OM418_12330). Alternatively: Chorismate + L-Glutamine <=> Anthranilate + Pyruvate + L-Glutamate (R00986, EC 4.1.3.27). Catalysed by anthranilate synthase component I: OM418_12325; anthranilate synthase/phosphoribosyltransferase: trpD.
2. Anthranilate <=> N-(5-Phospho-D-ribosyl)anthranilate. N-(5-Phospho-D-ribosyl)anthranilate + Diphosphate <=> Anthranilate + 5-Phospho-alpha-D-ribose 1-diphosphate (R01073, EC 2.4.2.18). Catalysed by anthranilate synthase/phosphoribosyltransferase: trpD.
3. N-(5-Phospho-D-ribosyl)anthranilate <=> 1-(2-Carboxyphenylamino)-1-deoxy-D-ribulose 5-phosphate (R03509, EC 5.3.1.24). Catalysed by indole-3-glycerol phosphate synthase / phosphoribosylanthranilate isomerase: trpCF (OM418_12335).
4. 1-(2-Carboxyphenylamino)-1-deoxy-D-ribulose 5-phosphate <=> Indoleglycerol phosphate. 1-(2-Carboxyphenylamino)-1-deoxy-D-ribulose 5-phosphate <=> Indoleglycerol phosphate + CO2 + H2O (R03508, EC 4.1.1.48). Catalysed by indole-3-glycerol phosphate synthase / phosphoribosylanthranilate isomerase: trpCF.
5. Indoleglycerol phosphate <=> L-Tryptophan. L-Serine + Indoleglycerol phosphate <=> L-Tryptophan + D-Glyceraldehyde 3-phosphate + H2O (R02722, EC 4.2.1.20). Catalysed by tryptophan synthase alpha chain: trpA (OM418_12345); tryptophan synthase beta chain: trpB (OM418_12340).

Phenylalanine biosynthesis, chorismate => phenylpyruvate => phenylalanine (module M00024, complete in this genome)
1. Chorismate <=> Prephenate (R01715, EC 5.4.99.5). Catalysed by chorismate mutase / prephenate dehydratase: pheA (OM418_16740); chorismate mutase / prephenate dehydrogenase: tyrA (OM418_16750).
2. Prephenate => Phenylpyruvate. Prephenate <=> Phenylpyruvate + H2O + CO2 (R01373, EC 4.2.1.51). Catalysed by chorismate mutase / prephenate dehydratase: pheA.
3. Phenylpyruvate <=> L-Phenylalanine. L-Phenylalanine + 2-Oxoglutarate <=> Phenylpyruvate + L-Glutamate (R00694, EC 2.6.1.1, 2.6.1.57, 2.6.1.9). Catalysed by aspartate aminotransferase: aspC (OM418_07355); histidinol-phosphate aminotransferase: hisC (OM418_14195); aromatic-amino-acid transaminase: tyrB (OM418_01520).

Tyrosine biosynthesis, chorismate => HPP => tyrosine (module M00025, complete in this genome)
1. Chorismate <=> Prephenate. Reaction R01715 (pheA, tyrA), as in step 1 of module M00024.
2. Prephenate <=> 3-(4-Hydroxyphenyl)pyruvate. Prephenate + NAD+ <=> 3-(4-Hydroxyphenyl)pyruvate + CO2 + NADH + H+ (R01728, EC 1.3.1.12). Catalysed by chorismate mutase / prephenate dehydrogenase: tyrA.
3. 3-(4-Hydroxyphenyl)pyruvate <=> L-Tyrosine. L-Tyrosine + 2-Oxoglutarate <=> 3-(4-Hydroxyphenyl)pyruvate + L-Glutamate (R00734, EC 2.6.1.1, 2.6.1.57, 2.6.1.9). Catalysed by aspartate aminotransferase: aspC; histidinol-phosphate aminotransferase: hisC; aromatic-amino-acid transaminase: tyrB.

Further reactions
Prephenate => L-Arogenate. Oxaloacetate + L-Arogenate <=> L-Aspartate + Prephenate (R01731, EC 2.6.1.57). Catalysed by aromatic-amino-acid transaminase: tyrB.
L-Arogenate => L-Phenylalanine. L-Arogenate <=> L-Phenylalanine + H2O + CO2 (R00691, EC 4.2.1.51). Catalysed by chorismate mutase / prephenate dehydratase: pheA.
Shikimate <=> 3-Dehydroshikimate. Shikimate + PQQ <=> 3-Dehydroshikimate + PQQH2 (R02415, EC 1.1.5.8). Catalysed by quinate dehydrogenase (quinone): OM418_10640.
Indoleglycerol phosphate <=> Indole. Indoleglycerol phosphate <=> Indole + D-Glyceraldehyde 3-phosphate (R02340, EC 4.2.1.20). Catalysed by tryptophan synthase alpha chain: trpA; tryptophan synthase beta chain: trpB.
Indole => L-Tryptophan. L-Serine + Indole <=> L-Tryptophan + H2O (R00674, EC 4.2.1.20). Catalysed by tryptophan synthase alpha chain: trpA; tryptophan synthase beta chain: trpB.
Quinate <=> 3-Dehydroquinate. Quinate + PQQ <=> PQQH2 + 3-Dehydroquinate (R01873, EC 1.1.5.8). Catalysed by quinate dehydrogenase (quinone): OM418_10640.

Compounds on the reference map, across all species
Phosphoenolpyruvate; L-Tryptophan; L-Phenylalanine; L-Tyrosine; Anthranilate; 5-Phospho-alpha-D-ribose 1-diphosphate; Phenylpyruvate; 3,4-Dihydroxybenzoate; Chorismate; Prephenate; D-Erythrose 4-phosphate; Quinate; D-Fructose 1,6-bisphosphate; L-Aspartate 4-semialdehyde; Indole; Shikimate; 3-Hydroxybenzoate; L-Arogenate; 3-Dehydroquinate; D-Fructose 1-phosphate; 3-(4-Hydroxyphenyl)pyruvate; 5-O-(1-Carboxyvinyl)-3-phosphoshikimate; 1-(2-Carboxyphenylamino)-1-deoxy-D-ribulose 5-phosphate; 3-Dehydroshikimate; Shikimate 3-phosphate; Indoleglycerol phosphate; N-(5-Phospho-D-ribosyl)anthranilate; 2-Dehydro-3-deoxy-D-arabino-heptonate 7-phosphate; 6-Deoxy-5-ketofructose 1-phosphate; 2-Amino-3,7-dideoxy-D-threo-hept-6-ulosonic acid; L-Homophenylalanine; 2-Oxo-4-phenylbutyric acid; 2-Benzylmalic acid; 3-Benzylmalic acid; (4R,5R)-4,5-Dihydroxycyclohexa-1(6),2-diene-1-carboxylate

Modules complete in this genome
Shikimate pathway, phosphoenolpyruvate + erythrose-4P => chorismate (M00022)
Tryptophan biosynthesis, chorismate => tryptophan (M00023)
Phenylalanine biosynthesis, chorismate => phenylpyruvate => phenylalanine (M00024)
Tyrosine biosynthesis, chorismate => HPP => tyrosine (M00025)

Related pathways
Glycolysis / Gluconeogenesis; Pentose phosphate pathway; Ubiquinone and other terpenoid-quinone biosynthesis; Tyrosine metabolism; Phenylalanine metabolism; Benzoate degradation; Tryptophan metabolism; Carbon fixation by Calvin cycle; Folate biosynthesis; Biosynthesis of siderophore group nonribosomal peptides
